Pathway: Alanine, aspartate and glutamate metabolism - Allochromatium vinosum
KEGG pathway alv00250
Organism: Allochromatium vinosum (Prokaryotes > Bacteria > other Gammaproteobacteria > Allochromatium)
Genes are placed on KEGG's reference pathway by orthology. The organism may not use every step.
Class: Metabolism > Amino acid metabolism

[Reactions]
* L-Glutamate <=> Ammonia + 2-Oxoglutarate. L-Glutamate + NADP+ + H2O <=> 2-Oxoglutarate + Ammonia + NADPH + H+ (R00248, EC 1.4.1.13). Catalysed by glutamate synthase (NADPH) large chain: Alvin_0033; glutamate synthase (NADPH) small chain: Alvin_0032.
* L-Glutamine + 2-Oxoglutarate => L-Glutamate. 2 L-Glutamate + NADP+ <=> L-Glutamine + 2-Oxoglutarate + NADPH + H+ (R00114, EC 1.4.1.13). Catalysed by glutamate synthase (NADPH) large chain: Alvin_0033; glutamate synthase (NADPH) small chain: Alvin_0032.
* L-Glutamate => L-Glutamine. ATP + L-Glutamate + Ammonia <=> ADP + Orthophosphate + L-Glutamine (R00253, EC 6.3.1.2). Catalysed by glutamine synthetase: Alvin_3000.
* L-Glutamine => Ammonia + L-Glutamate. L-Glutamine + H2O <=> L-Glutamate + Ammonia (R00256, EC 6.3.5.5). Catalysed by carbamoyl-phosphate synthase large subunit: Alvin_0712; carbamoyl-phosphate synthase small subunit: Alvin_0711.
* L-Glutamine => Carbamoyl phosphate. 2 ATP + L-Glutamine + HCO3- + H2O <=> 2 ADP + Orthophosphate + L-Glutamate + Carbamoyl phosphate (R00575, EC 6.3.5.5). Catalysed by carbamoyl-phosphate synthase large subunit: Alvin_0712; carbamoyl-phosphate synthase small subunit: Alvin_0711.
* L-Glutamine => D-Glucosamine 6-phosphate. L-Glutamine + D-Fructose 6-phosphate <=> L-Glutamate + D-Glucosamine 6-phosphate (R00768, EC 2.6.1.16). Catalysed by glutamine---fructose-6-phosphate transaminase (isomerizing): Alvin_0049, Alvin_0239.
* L-Glutamine => 5-Phosphoribosylamine. 5-Phosphoribosylamine + Diphosphate + L-Glutamate <=> L-Glutamine + 5-Phospho-alpha-D-ribose 1-diphosphate + H2O (R01072, EC 2.4.2.14). Catalysed by amidophosphoribosyltransferase: Alvin_1026.
* L-Alanine => Pyruvate. L-Alanine + Glyoxylate <=> Pyruvate + Glycine (R00369, EC 2.6.1.44). Catalysed by alanine-glyoxylate transaminase / serine-glyoxylate transaminase / serine-pyruvate transaminase: Alvin_0550.
* L-Aspartate <=> Oxaloacetate. L-Aspartate + 2-Oxoglutarate <=> Oxaloacetate + L-Glutamate (R00355, EC 2.6.1.1). Catalysed by aspartate aminotransferase: Alvin_0361.
* L-Aspartate => Oxaloacetate. L-Aspartate + H2O + Oxygen <=> Oxaloacetate + Ammonia + Hydrogen peroxide (R00357, EC 1.4.3.16). Catalysed by L-aspartate oxidase: Alvin_1727.
* L-Aspartate <=> L-Asparagine. ATP + L-Aspartate + L-Glutamine + H2O <=> AMP + Diphosphate + L-Asparagine + L-Glutamate (R00578, EC 6.3.5.4). Catalysed by asparagine synthase (glutamine-hydrolysing): Alvin_1620, Alvin_1778, Alvin_1812, Alvin_1919, Alvin_2723.
* L-Aspartate => N6-(1,2-Dicarboxyethyl)-AMP. GTP + IMP + L-Aspartate <=> GDP + Orthophosphate + N6-(1,2-Dicarboxyethyl)-AMP (R01135, EC 6.3.4.4). Catalysed by adenylosuccinate synthase: Alvin_1230.
* N6-(1,2-Dicarboxyethyl)-AMP => Fumarate. N6-(1,2-Dicarboxyethyl)-AMP <=> Fumarate + AMP (R01083, EC 4.3.2.2). Catalysed by adenylosuccinate lyase: Alvin_1595.
* L-Aspartate => N-Carbamoyl-L-aspartate. Carbamoyl phosphate + L-Aspartate <=> Orthophosphate + N-Carbamoyl-L-aspartate (R01397, EC 2.1.3.2). Catalysed by aspartate carbamoyltransferase catalytic subunit: Alvin_0203.
* L-Aspartate => N-(L-Arginino)succinate. ATP + L-Citrulline + L-Aspartate <=> AMP + Diphosphate + N-(L-Arginino)succinate (R01954, EC 6.3.4.5). Catalysed by argininosuccinate synthase: Alvin_2332.
* N-(L-Arginino)succinate => Fumarate. N-(L-Arginino)succinate <=> Fumarate + L-Arginine (R01086, EC 4.3.2.1). Catalysed by argininosuccinate lyase: Alvin_0495.
